Path2Models BMID000000141971: Ubiquinone and other terpenoid-quinone biosynthesis
Organism: Clostridium ljungdahlii (strain ATCC 55383 / DSM 13528 / PETC)
15 reactions and 9 genes.
The model assigns no subsystems; reactions are grouped by the KEGG pathway of their KEGG reaction, so a group may be only a fragment of its pathway. Arrows are two-way because the pipeline did not curate directions.

reaction | equation | compartment | EC | gene rule | PMID
MNXR18370_i: 2-polyprenylphenol,NADPH:oxygen oxidoreductase (6-hydroxylating) | H2O + NADP(+) + 2-Polyprenyl-6-hydroxyphenol <=> H(+) + dioxygen + 2-Polyprenylphenol + NADPH | intracellular | - | CLJU_c00730 | -
MNXR15867_i: R04987 | 3-(all-trans-octaprenyl)benzene-1,2-diol + H2O + NADP(+) <=> H(+) + 2-octaprenylphenol + dioxygen + NADPH | intracellular | 1.14.13.- | CLJU_c00730 | -
MNXR3978_i: 3-octaprenyl-4-hydroxybenzoate carboxy-lyase | H(+) + 4-hydroxy-3-octaprenylbenzoate <=> CO(2) + 2-octaprenylphenol | intracellular | 4.1.1.- | - | -
MNXR59899_i: all-trans-polyprenyl diphosphate:1,4-dihydroxy-2-naphthoate polyprenyltransferase | 1,4-dihydroxy-2-naphthoate + all-trans-Octaprenyl diphosphate <=> diphosphate(3-) + CO(2) + 2-Demethylmenaquinone | intracellular | 2.5.1.74 | CLJU_c40280 | -
MNXR59755_i: S-adenosyl-L-methione:demethylmenaquinone methyltransferase | H(+) + S-adenosyl-L-homocysteine + Menaquinone <=> S-adenosyl-L-methionine + 2-Demethylmenaquinone | intracellular | 2.1.1.163 | CLJU_c22690 or CLJU_c40300 | -
MNXR60302_i: R06859 | H(+) + Phylloquinone + S-adenosyl-L-homocysteine <=> S-adenosyl-L-methionine + demethylphylloquinone | intracellular | 2.1.1.163 | CLJU_c22690 or CLJU_c40300 | -
MNXR60301_i: R06858 | 1,4-dihydroxy-2-naphthoate + Phytyl diphosphate <=> diphosphate(3-) + CO(2) + demethylphylloquinone | intracellular | 2.5.1.- | CLJU_c40280 | -
MNXR58354_i: solanesyl-diphosphate:4-hydroxybenzoate nonaprenyltransferase | H(+) + diphosphate(3-) + nonaprenyl-4-hydroxybenzoate <=> 4-hydroxybenzoate + Solanesyl diphosphate | intracellular | 2.5.1.39 | - | -
MNXR55621_i: all-trans-octaprenyl-diphosphate:4-hydroxybenzoate 3-octaprenyltransferase | 4-hydroxybenzoate + all-trans-Octaprenyl diphosphate <=> diphosphate(3-) + 4-hydroxy-3-octaprenylbenzoate | intracellular | 2.5.1.-, 2.5.1.39 | - | -
MNXR59898_i: R05616 | all-trans-Hexaprenyl diphosphate + 4-hydroxybenzoate <=> diphosphate(3-) + 3-hexaprenyl-4-hydroxybenzoate | intracellular | 2.5.1.-, 2.5.1.39 | - | -
MNXR60917_i: R08774 | S-adenosyl-L-homocysteine + 2-Polyprenyl-3-methyl-6-methoxy-1,4-benzoquinone <=> S-adenosyl-L-methionine + 2-Polyprenyl-6-methoxy-1,4-benzoquinone | intracellular | 2.1.1.201 | CLJU_c22690 or CLJU_c40300 | -
MNXR56039_i: methyltransferase | H(+) + S-adenosyl-L-homocysteine + 2-Octaprenyl-3-methyl-6-methoxy-1,4-benzoquinone <=> S-adenosyl-L-methionine + 6-methoxy-2-octaprenyl-1,4-benzoquinone | intracellular | 2.1.1.163, 2.1.1.201 | CLJU_c22690 or CLJU_c40300 | -
MNXR3953_i: S-adenosyl-L-methionine:3-(all-trans-octaprenyl)benzene-1,2-diol 2-O-methyltransferase | H(+) + 2-methoxy-6-(all-trans-octaprenyl)phenol + S-adenosyl-L-homocysteine <=> S-adenosyl-L-methionine + 3-(all-trans-octaprenyl)benzene-1,2-diol | intracellular | 2.1.1.222, 2.1.1.64 | - | -
MNXR32524_i: L-tyrosine:2-oxoglutarate aminotransferase | 2-oxoglutarate + L-tyrosine zwitterion <=> 3-(4-hydroxyphenyl)pyruvate + L-glutamate | intracellular | 2.6.1.1, 2.6.1.5, 2.6.1.57, 2.6.1.9 | CLJU_c04650 or CLJU_c13340 or CLJU_c21290 or CLJU_c11720 | -
MNXR3070_i: chorismate hydroxymutase | chorismate(2-) <=> isochorismate(2-) | intracellular | 5.4.4.2, 5.4.99.6 | MetaCyc_GHMO_1607_MONOMER | -

Genes: CLJU_c00730, CLJU_c22690, CLJU_c40300, CLJU_c40280, CLJU_c04650, CLJU_c13340, CLJU_c21290, CLJU_c11720, MetaCyc_GHMO_1607_MONOMER